MapMan bin: Phytohormone action > signalling peptides > NCRP (non-cysteine-rich-peptide) category > PNP-peptide activity
Species: Lotus japonicus
Database: MapMan bin assignment (MapMan store resource 543)
Identifier: 11.10.1.12
Parent bin: Phytohormone action > signalling peptides > NCRP (non-cysteine-rich-peptide) category
Child terms with annotated genes: Phytohormone action > signalling peptides > NCRP (non-cysteine-rich-peptide) category > PNP-peptide activity > PNP precursor polypeptide (3); Phytohormone action > signalling peptides > NCRP (non-cysteine-rich-peptide) category > PNP-peptide activity > PNP peptide receptor (PNP-R) (2)

Phytohormone action > signalling peptides > NCRP (non-cysteine-rich-peptide) category > PNP-peptide activity > PNP precursor polypeptide (3):
- lotjagi1g1v0385100
- lotjagi1g1v0387300_lc
- lotjagi4g1v0266300

Phytohormone action > signalling peptides > NCRP (non-cysteine-rich-peptide) category > PNP-peptide activity > PNP peptide receptor (PNP-R) (2):
- lotjagi5g1v0354700
- lotjagi3g1v0329500
